Carbapenem biosynthesis - Dermacoccus nishinomiyaensis
KEGG pathway dni00332
Organism: Dermacoccus nishinomiyaensis (Prokaryotes > Bacteria > Actinomycetota > Dermacoccus)
The steps and any description are KEGG's general ones. This genome's genes are matched to them by orthology.
Class: Metabolism > Biosynthesis of other secondary metabolites

[Reactions]
- L-Glutamate => L-Glutamyl 5-phosphate. ATP + L-Glutamate <=> ADP + L-Glutamyl 5-phosphate (R00239, EC 2.7.2.11). Catalysed by glutamate 5-kinase: HX89_09335.
- L-Glutamyl 5-phosphate => L-Glutamate 5-semialdehyde. L-Glutamate 5-semialdehyde + Orthophosphate + NADP+ <=> L-Glutamyl 5-phosphate + NADPH + H+ (R03313, EC 1.2.1.41). Catalysed by glutamate-5-semialdehyde dehydrogenase: HX89_09315.
